Pathway: Aminoacyl-tRNA biosynthesis - Leptonychotes weddellii (Weddell seal)
KEGG pathway lww00970
Organism: Leptonychotes weddellii (Weddell seal) (Eukaryotes > Animals > Mammals > Carnivora)
Derived from the reference map by orthology, which does not show that the pathway is active here.
Class: Genetic Information Processing > Translation

Reactions
- L-Tyrosine => L-Tyrosyl-tRNA(Tyr). ATP + L-Tyrosine + tRNA(Tyr) <=> AMP + Diphosphate + L-Tyrosyl-tRNA(Tyr) (R02918, EC 6.1.1.1). Catalysed by tyrosyl-tRNA synthetase: YARS2 (102733822), YARS1 (102737188).
- L-Alanine => L-Alanyl-tRNA. ATP + L-Alanine + tRNA(Ala) <=> AMP + Diphosphate + L-Alanyl-tRNA (R03038, EC 6.1.1.7). Catalysed by alanyl-tRNA synthetase: AARS2 (102741934), AARS1 (102742739).
- L-Arginine => L-Arginyl-tRNA(Arg). ATP + L-Arginine + tRNA(Arg) <=> AMP + Diphosphate + L-Arginyl-tRNA(Arg) (R03646, EC 6.1.1.19). Catalysed by arginyl-tRNA synthetase: RARS1 (102740811), RARS2 (102748204).
- L-Asparagine => L-Asparaginyl-tRNA(Asn). ATP + L-Asparagine + tRNA(Asn) <=> AMP + Diphosphate + L-Asparaginyl-tRNA(Asn) (R03648, EC 6.1.1.22). Catalysed by asparaginyl-tRNA synthetase: NARS2 (102745410), NARS1 (102748344).
- L-Asparaginyl-tRNA(Asn) => L-Aspartyl-tRNA(Asn). L-Asparaginyl-tRNA(Asn) + L-Glutamate + Orthophosphate + ADP <=> L-Aspartyl-tRNA(Asn) + L-Glutamine + ATP + H2O (R04212, EC 6.3.5.6). Catalysed by aspartyl-tRNA(Asn)/glutamyl-tRNA(Gln) amidotransferase subunit A: QRSL1 (102732385), 102747130; aspartyl-tRNA(Asn)/glutamyl-tRNA(Gln) amidotransferase subunit B: GATB (102733030); aspartyl-tRNA(Asn)/glutamyl-tRNA(Gln) amidotransferase subunit C: GATC (102726829).
- L-Cysteine => L-Cysteinyl-tRNA(Cys). ATP + L-Cysteine + tRNA(Cys) <=> AMP + Diphosphate + L-Cysteinyl-tRNA(Cys) (R03650, EC 6.1.1.16). Catalysed by cysteinyl-tRNA synthetase: CARS1 (102739073), CARS2 (102739874), CARS1 (102740184).
- L-Glutamine => Glutaminyl-tRNA. ATP + L-Glutamine + tRNA(Gln) <=> AMP + Diphosphate + Glutaminyl-tRNA (R03652, EC 6.1.1.18). Catalysed by glutaminyl-tRNA synthetase: QARS1 (102726760).
- Glutaminyl-tRNA => L-Glutamyl-tRNA(Gln). Glutaminyl-tRNA + L-Glutamate + Orthophosphate + ADP <=> L-Glutamyl-tRNA(Gln) + L-Glutamine + ATP + H2O (R03905, EC 6.3.5.7). Catalysed by aspartyl-tRNA(Asn)/glutamyl-tRNA(Gln) amidotransferase subunit A: QRSL1, 102747130; aspartyl-tRNA(Asn)/glutamyl-tRNA(Gln) amidotransferase subunit B: GATB; aspartyl-tRNA(Asn)/glutamyl-tRNA(Gln) amidotransferase subunit C: GATC.
- Glycine => Glycyl-tRNA(Gly). ATP + Glycine + tRNA(Gly) <=> AMP + Diphosphate + Glycyl-tRNA(Gly) (R03654, EC 6.1.1.14). Catalysed by glycyl-tRNA synthetase: GARS1 (102747677).
- L-Histidine => L-Histidyl-tRNA(His). ATP + L-Histidine + tRNA(His) <=> AMP + Diphosphate + L-Histidyl-tRNA(His) (R03655, EC 6.1.1.21). Catalysed by histidyl-tRNA synthetase: HARS2 (102733747), HARS1 (102734649).
- L-Isoleucine => L-Isoleucyl-tRNA(Ile). ATP + L-Isoleucine + tRNA(Ile) <=> AMP + Diphosphate + L-Isoleucyl-tRNA(Ile) (R03656, EC 6.1.1.5). Catalysed by isoleucyl-tRNA synthetase: IARS1 (102744550), IARS2 (102747803).
- L-Leucine => L-Leucyl-tRNA. ATP + L-Leucine + tRNA(Leu) <=> AMP + Diphosphate + L-Leucyl-tRNA (R03657, EC 6.1.1.4). Catalysed by leucyl-tRNA synthetase: LARS2 (102729252), LARS1 (102729330).
- L-Lysine => L-Lysyl-tRNA. ATP + L-Lysine + tRNA(Lys) <=> AMP + Diphosphate + L-Lysyl-tRNA (R03658, EC 6.1.1.6). Catalysed by lysyl-tRNA synthetase, class II: KARS1 (102743848).
- L-Methionine => L-Methionyl-tRNA. ATP + L-Methionine + tRNA(Met) <=> AMP + Diphosphate + L-Methionyl-tRNA (R03659, EC 6.1.1.10). Catalysed by methionyl-tRNA synthetase: MARS2 (102730693), MARS1 (102740563).
- L-Methionyl-tRNA + 10-Formyltetrahydrofolate <=> Tetrahydrofolate + N-Formylmethionyl-tRNA (R03940, EC 2.1.2.9). Catalysed by methionyl-tRNA formyltransferase: MTFMT (102725806).
- L-Phenylalanine => L-Phenylalanyl-tRNA(Phe). ATP + L-Phenylalanine + tRNA(Phe) <=> AMP + Diphosphate + L-Phenylalanyl-tRNA(Phe) (R03660, EC 6.1.1.20). Catalysed by phenylalanyl-tRNA synthetase alpha chain: FARSA (102740055); phenylalanyl-tRNA synthetase beta chain: FARSB (102734734).
- L-Proline => L-Prolyl-tRNA(Pro). ATP + L-Proline + tRNA(Pro) <=> AMP + Diphosphate + L-Prolyl-tRNA(Pro) (R03661, EC 6.1.1.15). Catalysed by prolyl-tRNA synthetase: PARS2 (102736095); bifunctional glutamyl/prolyl-tRNA synthetase: EPRS1 (102748891).
- L-Serine => L-Seryl-tRNA(Ser). ATP + L-Serine + tRNA(Ser) <=> AMP + Diphosphate + L-Seryl-tRNA(Ser) (R03662, EC 6.1.1.11). Catalysed by seryl-tRNA synthetase: SARS2 (102739208), 115943875.
- L-Threonine => L-Threonyl-tRNA(Thr). ATP + L-Threonine + tRNA(Thr) <=> AMP + Diphosphate + L-Threonyl-tRNA(Thr) (R03663, EC 6.1.1.3). Catalysed by threonyl-tRNA synthetase: TARS3 (102732351), TARS1 (102736879), TARS2 (102747334).
- L-Tryptophan => L-Tryptophanyl-tRNA(Trp). ATP + L-Tryptophan + tRNA(Trp) <=> AMP + Diphosphate + L-Tryptophanyl-tRNA(Trp) (R03664, EC 6.1.1.2). Catalysed by tryptophanyl-tRNA synthetase: WARS2 (102730542), WARS1 (102731284).
- L-Valine => L-Valyl-tRNA(Val). ATP + L-Valine + tRNA(Val) <=> AMP + Diphosphate + L-Valyl-tRNA(Val) (R03665, EC 6.1.1.9). Catalysed by valyl-tRNA synthetase: VARS1 (102735095), VARS2 (102741315).
- L-Aspartate => L-Aspartyl-tRNA(Asp). tRNA(Asp) + L-Aspartate + ATP <=> L-Aspartyl-tRNA(Asp) + Diphosphate + AMP (R05577, EC 6.1.1.12). Catalysed by aspartyl-tRNA synthetase: DARS2 (102741787); aspartyl-tRNA synthetase: DARS1 (102748619).
- L-Glutamate => L-Glutamyl-tRNA(Glu). tRNA(Glu) + L-Glutamate + ATP <=> L-Glutamyl-tRNA(Glu) + Diphosphate + AMP (R05578, EC 6.1.1.17). Catalysed by glutamyl-tRNA synthetase: GGA2 (102735440); bifunctional glutamyl/prolyl-tRNA synthetase: EPRS1.
- L-Serine => L-Seryl-tRNA(Sec). ATP + L-Serine + tRNA(Sec) <=> AMP + Diphosphate + L-Seryl-tRNA(Sec) (R08218, EC 6.1.1.11). Catalysed by seryl-tRNA synthetase: SARS2, 115943875.
- L-Seryl-tRNA(Sec) => O-Phosphoseryl-tRNA(Sec). L-Seryl-tRNA(Sec) + ATP <=> O-Phosphoseryl-tRNA(Sec) + ADP (R08223, EC 2.7.1.164). Catalysed by O-phosphoseryl-tRNA(Sec) kinase: PSTK (102735380).
- O-Phosphoseryl-tRNA(Sec) => L-Selenocysteinyl-tRNA(Sec). O-Phosphoseryl-tRNA(Sec) + Selenophosphoric acid + H2O <=> L-Selenocysteinyl-tRNA(Sec) + 2 Orthophosphate (R08224, EC 2.9.1.2). Catalysed by O-phospho-L-seryl-tRNASec:L-selenocysteinyl-tRNA synthase: SEPSECS (102743853).

Other genes on the map
- tRNA-Ala (4355839): tRNA Ala [K14218]
- tRNA-Asn (4355841): tRNA Asn [K14220]
- tRNA-Asp (4355842): tRNA Asp [K14221]
- tRNA-Cys (4355843): tRNA Cys [K14222]
- tRNA-Gln (4355844): tRNA Gln [K14223]
- tRNA-Glu (4355845): tRNA Glu [K14224]
- tRNA-His (4355847): tRNA His [K14226]
- tRNA-Ile (4355848): tRNA Ile [K14227]
- tRNA-Phe (4355853): tRNA Phe [K14231]
- tRNA-Pro (4355854): tRNA Pro [K14232]
- tRNA-Trp (4355858): tRNA Trp [K14235]
- tRNA-Tyr (4355859): tRNA Tyr [K14236]
